Pathway: Pantothenate and CoA biosynthesis - Moellerella wisconsensis
KEGG pathway mwi00770
Organism: Moellerella wisconsensis (Prokaryotes > Bacteria > Enterobacteria > Moellerella)
Genes are placed on KEGG's reference pathway by orthology. The organism may not use every step.
Class: Metabolism > Metabolism of cofactors and vitamins

Pantothenate biosynthesis, valine/L-aspartate => pantothenate (module M00119, complete in this genome):
(1) L-Valine <=> 3-Methyl-2-oxobutanoic acid. L-Valine + 2-Oxoglutarate <=> 3-Methyl-2-oxobutanoic acid + L-Glutamate (R01214, EC 2.6.1.42). Catalysed by branched-chain amino acid aminotransferase: MNY66_14885.
(2) 3-Methyl-2-oxobutanoic acid => 2-Dehydropantoate. 5,10-Methylenetetrahydrofolate + 3-Methyl-2-oxobutanoic acid + H2O <=> Tetrahydrofolate + 2-Dehydropantoate (R01226, EC 2.1.2.11). Catalysed by 3-methyl-2-oxobutanoate hydroxymethyltransferase: panB (MNY66_12490).
(3) 2-Dehydropantoate <=> (R)-Pantoate. (R)-Pantoate + NADP+ <=> 2-Dehydropantoate + NADPH + H+ (R02472, EC 1.1.1.169). Catalysed by 2-dehydropantoate 2-reductase: panE (MNY66_12985).
(4) New starting compound: L-Aspartate => beta-Alanine. L-Aspartate <=> beta-Alanine + CO2 (R00489, EC 4.1.1.11). Catalysed by aspartate 1-decarboxylase: panD (MNY66_12500).
(5) (R)-Pantoate + beta-Alanine => Pantothenate. ATP + (R)-Pantoate + beta-Alanine <=> AMP + Diphosphate + Pantothenate (R02473, EC 6.3.2.1). Catalysed by pantoate--beta-alanine ligase: panC (MNY66_12495).

Coenzyme A biosynthesis, pantothenate => CoA (module M00120, complete in this genome):
(1) Pantothenate => D-4'-Phosphopantothenate. ATP + Pantothenate <=> ADP + D-4'-Phosphopantothenate (R03018, EC 2.7.1.33). Catalysed by type I pantothenate kinase: coaA (MNY66_15185).
(2) D-4'-Phosphopantothenate => (R)-4'-Phosphopantothenoyl-L-cysteine. CTP + D-4'-Phosphopantothenate + L-Cysteine <=> CMP + Diphosphate + (R)-4'-Phosphopantothenoyl-L-cysteine (R04231, EC 6.3.2.5). Catalysed by phosphopantothenoylcysteine decarboxylase / phosphopantothenate---cysteine ligase: coaBC (MNY66_15595).
(3) (R)-4'-Phosphopantothenoyl-L-cysteine => Pantetheine 4'-phosphate. (R)-4'-Phosphopantothenoyl-L-cysteine <=> Pantetheine 4'-phosphate + CO2 (R03269, EC 4.1.1.36). Catalysed by phosphopantothenoylcysteine decarboxylase / phosphopantothenate---cysteine ligase: coaBC.
(4) Pantetheine 4'-phosphate <=> Dephospho-CoA. ATP + Pantetheine 4'-phosphate <=> Diphosphate + Dephospho-CoA (R03035, EC 2.7.7.3). Catalysed by pantetheine-phosphate adenylyltransferase: coaD (MNY66_15535).
(5) Dephospho-CoA => CoA. ATP + Dephospho-CoA <=> ADP + CoA (R00130, EC 2.7.1.24). Catalysed by dephospho-CoA kinase: coaE (MNY66_11175).

Further reactions:
- Pantetheine 4'-phosphate <=> Dephospho-CoA. Dephospho-CoA + H2O <=> Pantetheine 4'-phosphate + AMP (R03036, EC 3.6.1.9). Catalysed by nucleoside triphosphate diphosphatase: mazG (MNY66_12415).
- CoA + Apo-[acyl-carrier protein] => Acyl-carrier protein + Adenosine 3',5'-bisphosphate. CoA + Apo-[acyl-carrier protein] <=> Adenosine 3',5'-bisphosphate + Acyl-carrier protein (R01625, EC 2.7.8.7, 2.7.8.-). Catalysed by holo-[acyl-carrier protein] synthase: acpS (MNY66_10510); 4'-phosphopantetheinyl transferase: MNY66_15830.
- Acyl-carrier protein => Pantetheine 4'-phosphate + Apo-[acyl-carrier protein]. Acyl-carrier protein + H2O <=> Pantetheine 4'-phosphate + Apo-[acyl-carrier protein] (R01623, EC 3.1.4.14). Catalysed by acyl carrier protein phosphodiesterase: MNY66_13070.
- Pyruvate => (S)-2-Acetolactate. (S)-2-Acetolactate + CO2 <=> 2 Pyruvate (R00226, EC 2.2.1.6). Catalysed by acetolactate synthase I/II/III large subunit: ilvI (MNY66_11300), ilvB (MNY66_13715), ilvG (MNY66_14895); acetolactate synthase I/III small subunit: ilvN (MNY66_11295), ilvN (MNY66_13710); acetolactate synthase II small subunit: ilvM (MNY66_14890).
- (S)-2-Acetolactate => (R)-2,3-Dihydroxy-3-methylbutanoate. (R)-2,3-Dihydroxy-3-methylbutanoate + NADP+ <=> (S)-2-Acetolactate + NADPH + H+ (R04439, EC 1.1.1.86). Catalysed by ketol-acid reductoisomerase: ilvC (MNY66_14865).
- (R)-2,3-Dihydroxy-3-methylbutanoate => 3-Methyl-2-oxobutanoic acid. (R)-2,3-Dihydroxy-3-methylbutanoate <=> 3-Methyl-2-oxobutanoic acid + H2O (R04441, EC 4.2.1.9). Catalysed by dihydroxy-acid dehydratase: ilvD (MNY66_14880).
- Pantetheine => Pantetheine 4'-phosphate. ATP + Pantetheine <=> ADP + Pantetheine 4'-phosphate (R02971, EC 2.7.1.33). Catalysed by type I pantothenate kinase: coaA.
- N-((R)-Pantothenoyl)-L-cysteine => (R)-4'-Phosphopantothenoyl-L-cysteine. ATP + N-((R)-Pantothenoyl)-L-cysteine <=> ADP + (R)-4'-Phosphopantothenoyl-L-cysteine (R04391, EC 2.7.1.33). Catalysed by type I pantothenate kinase: coaA.

Modules complete in this genome:
- Valine/isoleucine biosynthesis, pyruvate => valine / 2-oxobutanoate => isoleucine (M00019)
- Pantothenate biosynthesis, valine/L-aspartate => pantothenate (M00119)
- Coenzyme A biosynthesis, pantothenate => CoA (M00120)
